Fatty acid oxidation in Bordetella hinzii F582
Subsystem of AGORA2 Bordetella hinzii F582, a genome-scale metabolic model of Bordetella hinzii F582, version 2.01. It holds 8 reactions and 14 genes.

- Acetyl-CoA + Butanoyl-CoA ⇌ 3-Oxohexanoyl-CoA + CoA in the cytosol. acetyl-CoA C-acyltransferase (butanoyl-CoA) (r) (EC 2.3.1.16), encoded by (Bordetella_hinzii_F582__.RAST.CDS.4530 or Bordetella_hinzii_F582__.RAST.CDS.3483 or Bordetella_hinzii_F582__.RAST.CDS.2348 or Bordetella_hinzii_F582__.RAST.CDS.3766 or Bordetella_hinzii_F582__.RAST.CDS.2037 or Bordetella_hinzii_F582__.RAST.CDS.1244 or Bordetella_hinzii_F582__.RAST.CDS.1240) or (Bordetella_hinzii_F582__.RAST.CDS.2399 or Bordetella_hinzii_F582__.RAST.CDS.1240 or Bordetella_hinzii_F582__.RAST.CDS.2037 or Bordetella_hinzii_F582__.RAST.CDS.1244 or Bordetella_hinzii_F582__.RAST.CDS.2812 or Bordetella_hinzii_F582__.RAST.CDS.2348 or Bordetella_hinzii_F582__.RAST.CDS.3483).
- Acetyl-CoA + Hexanoyl-CoA (n-C6:0CoA) ⇌ 3-Oxooctanoyl-CoA + CoA in the cytosol. acetyl-CoA C-acyltransferase (hexanoyl-CoA) (r) (EC 2.3.1.16), encoded by Bordetella_hinzii_F582__.RAST.CDS.4530 or Bordetella_hinzii_F582__.RAST.CDS.2348 or Bordetella_hinzii_F582__.RAST.CDS.3483 or Bordetella_hinzii_F582__.RAST.CDS.2037 or Bordetella_hinzii_F582__.RAST.CDS.3766 or Bordetella_hinzii_F582__.RAST.CDS.1244 or Bordetella_hinzii_F582__.RAST.CDS.1240.
- Acetyl-CoA + Octanoyl-CoA (n-C8:0CoA) ⇌ 3-Oxodecanoyl-CoA + CoA in the cytosol. acetyl-CoA C-acyltransferase (octanoyl-CoA) (r) (EC 2.3.1.16), encoded by Bordetella_hinzii_F582__.RAST.CDS.2348 or Bordetella_hinzii_F582__.RAST.CDS.3483 or Bordetella_hinzii_F582__.RAST.CDS.4530 or Bordetella_hinzii_F582__.RAST.CDS.1240 or Bordetella_hinzii_F582__.RAST.CDS.1244 or Bordetella_hinzii_F582__.RAST.CDS.3766 or Bordetella_hinzii_F582__.RAST.CDS.2037.
- Acetyl-CoA + Decanoyl-CoA (n-C10:0CoA) ⇌ 3-Oxododecanoyl-CoA + CoA in the cytosol. acetyl-CoA C-acyltransferase (decanoyl-CoA) (r) (EC 2.3.1.16), encoded by Bordetella_hinzii_F582__.RAST.CDS.3483 or Bordetella_hinzii_F582__.RAST.CDS.2348 or Bordetella_hinzii_F582__.RAST.CDS.4530 or Bordetella_hinzii_F582__.RAST.CDS.1240 or Bordetella_hinzii_F582__.RAST.CDS.1244 or Bordetella_hinzii_F582__.RAST.CDS.3766 or Bordetella_hinzii_F582__.RAST.CDS.2037.
- Acetyl-CoA + Dodecanoyl-CoA (n-C12:0CoA) ⇌ 3-Oxotetradecanoyl-CoA + CoA in the cytosol. acetyl-CoA C-acyltransferase (dodecanoyl-CoA) (r) (EC 2.3.1.16), encoded by Bordetella_hinzii_F582__.RAST.CDS.3483 or Bordetella_hinzii_F582__.RAST.CDS.2348 or Bordetella_hinzii_F582__.RAST.CDS.4530 or Bordetella_hinzii_F582__.RAST.CDS.1240 or Bordetella_hinzii_F582__.RAST.CDS.3766 or Bordetella_hinzii_F582__.RAST.CDS.1244 or Bordetella_hinzii_F582__.RAST.CDS.2037.
- Acetyl-CoA + Tetradecanoyl-CoA (n-C14:0CoA) ⇌ 3-oxopalmitoyl-CoA(4-) + CoA in the cytosol. acetyl-CoA C-acyltransferase (tetradecanoyl-CoA) (r) (EC 2.3.1.16), encoded by Bordetella_hinzii_F582__.RAST.CDS.2348 or Bordetella_hinzii_F582__.RAST.CDS.3483 or Bordetella_hinzii_F582__.RAST.CDS.4530 or Bordetella_hinzii_F582__.RAST.CDS.1240 or Bordetella_hinzii_F582__.RAST.CDS.3766 or Bordetella_hinzii_F582__.RAST.CDS.1244 or Bordetella_hinzii_F582__.RAST.CDS.2037.
- acyl carrier protein + Acetyl-CoA ⇌ Acetyl-ACP + CoA in the cytosol. Acetyl Coenzyme A Acp Transacylase (EC 2.3.1.38), encoded by (Bordetella_hinzii_F582__.RAST.CDS.4188 or Bordetella_hinzii_F582__.RAST.CDS.4180 or Bordetella_hinzii_F582__.RAST.CDS.3282) and Bordetella_hinzii_F582__.RAST.CDS.3278.
- acyl carrier protein + Malonyl-CoA ⇌ CoA + Malonyl-[acyl-carrier protein] in the cytosol. Malonyl Coenzyme A-Acp Transacylase (EC 2.3.1.85), encoded by Bordetella_hinzii_F582__.RAST.CDS.3281.

Genes: Bordetella_hinzii_F582__.RAST.CDS.4530, Bordetella_hinzii_F582__.RAST.CDS.3483, Bordetella_hinzii_F582__.RAST.CDS.2348, Bordetella_hinzii_F582__.RAST.CDS.3766, Bordetella_hinzii_F582__.RAST.CDS.2037, Bordetella_hinzii_F582__.RAST.CDS.1244, Bordetella_hinzii_F582__.RAST.CDS.1240, Bordetella_hinzii_F582__.RAST.CDS.2399, Bordetella_hinzii_F582__.RAST.CDS.2812, Bordetella_hinzii_F582__.RAST.CDS.4188, Bordetella_hinzii_F582__.RAST.CDS.4180, Bordetella_hinzii_F582__.RAST.CDS.3282, Bordetella_hinzii_F582__.RAST.CDS.3278, Bordetella_hinzii_F582__.RAST.CDS.3281